A KEGG organism pathway
Organism: Methanoregula sp. SKADARSKE-2 (Prokaryotes > Archaea > Methanobacteriota > Methanoregula)
Derived from the reference map by orthology, which does not show that the pathway is active here.
Only part of this genome's gene assignments is listed here.

[Reactions]
Acetoacetyl-CoA => Acetyl-CoA. 2 Acetyl-CoA <=> CoA + Acetoacetyl-CoA (R00238, EC 2.3.1.9). Catalysed by acetyl-CoA C-acetyltransferase: METHP_00741.
Pyruvate => Oxaloacetate. ATP + Pyruvate + HCO3- <=> ADP + Orthophosphate + Oxaloacetate (R00344, EC 6.4.1.1). Catalysed by pyruvate carboxylase subunit A: METHP_00114.

This pathway is Carbon fixation pathways in prokaryotes - Methanoregula sp. SKADARSKE-2.
KEGG pathway mesk00720
Class: Metabolism > Energy metabolism
